Glycolysis in Brassica juncea

Class: Carbohydrate degradation. Proteins placed by automatic annotation (unreviewed entries).

Sub-pathway: pyruvate from D-glyceraldehyde 3-phosphate
Step 5 of 5: pyruvate kinase (EC 2.7.1.40). Genes: PK (A0A1L2F0U5)
  pyruvate + ATP = phosphoenolpyruvate + ADP + H(+) [RHEA:18157]
